GMP biosynthesis in Desulforamulus putei DSM 12395

Class: Purine metabolism. Proteins placed by automatic annotation (unreviewed entries).

Sub-pathway: GMP from XMP (L-Gln route)
Step 1 of 1: GMP synthase (glutamine-hydrolyzing) (EC 6.3.5.2). Genes: guaA (SAMN02745133_02443, A0A1M5B1T9)
  XMP + L-glutamine + ATP + H2O = GMP + L-glutamate + AMP + diphosphate + 2 H(+) [RHEA:11680]
